Aminobenzoate degradation in uncultured Gardnerella sp.
Subsystem of 293424.7 (emmamglass/bacterialvaginosis_interactions), a genome-scale metabolic model of uncultured Gardnerella sp.. It holds 3 reactions and 2 genes.
The model file names no subsystems; reactions are grouped by the subsystem or pathway that their identifiers have in BiGG, VMH, KEGG or MetaCyc, so a group may be only a fragment of its pathway.
Identifiers like lagg:B0E33_10030 are KEGG genes, often of other species, which seem to stand in for this genome's matching genes.

reaction | equation | compartment | EC | gene rule | PMID
nitrosobenzene:NADP+ oxidoreductase | Nitrobenzol + NADPH + H+ <-> Nitrosobenzene + H2O + NADP | cytosol | 1.7.1.- | ag:AAK26512 | -
hydroxylaminobenzene:NADP+ oxidoreductase | NADPH + H+ + Nitrosobenzene <-> N-Hydroxyarylamine + NADP | cytosol | 1.7.1.- | ag:AAK26512 | -
Acylamide aminohydrolase | Benzamide + H2O -> Benzoate + NH3 | cytosol | 3.5.1.4 | lagg:B0E33_10030 | -

Genes: ag:AAK26512, lagg:B0E33_10030